Organism: Lonicera japonica
Source: MapMan bin assignment (PLAZA 5.0)

Genes assigned to this bin (2):
- Lj2A750G12
- Lj2A748G16

MapMan bin: Lipid metabolism > fatty acid biosynthesis > citrate shuttle > mitochondrial dicarboxylate transporter
Identifier: 5.1.1.1
Parent bin: Lipid metabolism > fatty acid biosynthesis > citrate shuttle
